# Mycolic acid biosynthesis - Virgibacillus necropolis
KEGG pathway vne00074
Organism: Virgibacillus necropolis (Prokaryotes > Bacteria > Bacilli > Virgibacillus)
Derived from the reference map by orthology, which does not show that the pathway is active here.
Class: Metabolism > Lipid metabolism

Reactions:
Malonyl-CoA + Acyl-carrier protein => Malonyl-[acyl-carrier protein]. Malonyl-CoA + Acyl-carrier protein <=> CoA + Malonyl-[acyl-carrier protein] (R01626, EC 2.3.1.39). Catalysed by [acyl-carrier-protein] S-malonyltransferase: fabD (CFK40_12530).
Apo-[acyl-carrier protein] => Acyl-carrier protein. CoA + Apo-[acyl-carrier protein] <=> Adenosine 3',5'-bisphosphate + Acyl-carrier protein (R01625, EC 2.7.8.7). Catalysed by holo-[acyl-carrier protein] synthase: CFK40_19850.
